Oropetium_20150105_14597 targets
Oropetium thomaeum, PlantRegMap

Method: promoter scan with the factor's binding motif, no further support

Genes with the motif in their promoter (164):
Oropetium_20150105_25976, Oropetium_20150105_17457, Oropetium_20150105_16090, Oropetium_20150105_18482, Oropetium_20150105_08861, Oropetium_20150105_15283, Oropetium_20150105_03502, Oropetium_20150105_27130, Oropetium_20150105_08376, Oropetium_20150105_21675, Oropetium_20150105_04925, Oropetium_20150105_00930, Oropetium_20150105_05519, Oropetium_20150105_17588, Oropetium_20150105_10058, Oropetium_20150105_10928, Oropetium_20150105_15439, Oropetium_20150105_18825, Oropetium_20150105_04732, Oropetium_20150105_06133, Oropetium_20150105_16821, Oropetium_20150105_21589, Oropetium_20150105_18108, Oropetium_20150105_21242, Oropetium_20150105_05462,
Oropetium_20150105_25573, Oropetium_20150105_11153, Oropetium_20150105_10438, Oropetium_20150105_18142, Oropetium_20150105_15682, Oropetium_20150105_13635, Oropetium_20150105_19137, Oropetium_20150105_23610, Oropetium_20150105_23536, Oropetium_20150105_25841, Oropetium_20150105_04744, Oropetium_20150105_12973, Oropetium_20150105_00425, Oropetium_20150105_08932, Oropetium_20150105_17089, Oropetium_20150105_15912, Oropetium_20150105_08464, Oropetium_20150105_07321, Oropetium_20150105_18139, Oropetium_20150105_11269, Oropetium_20150105_15951, Oropetium_20150105_02508, Oropetium_20150105_15600, Oropetium_20150105_11262, Oropetium_20150105_13905,
Oropetium_20150105_20245, Oropetium_20150105_10344, Oropetium_20150105_03096, Oropetium_20150105_04560, Oropetium_20150105_27355, Oropetium_20150105_10911, Oropetium_20150105_23432, Oropetium_20150105_23220, Oropetium_20150105_06811, Oropetium_20150105_27677, Oropetium_20150105_01088, Oropetium_20150105_15650, Oropetium_20150105_19847, Oropetium_20150105_00268, Oropetium_20150105_13531, Oropetium_20150105_14809, Oropetium_20150105_09500, Oropetium_20150105_12993, Oropetium_20150105_21539, Oropetium_20150105_18881, Oropetium_20150105_06852, Oropetium_20150105_23264, Oropetium_20150105_20563, Oropetium_20150105_22083, Oropetium_20150105_28111,
Oropetium_20150105_12224, Oropetium_20150105_15900, Oropetium_20150105_10727, Oropetium_20150105_13866, Oropetium_20150105_22976, Oropetium_20150105_08130, Oropetium_20150105_19138, Oropetium_20150105_15146, Oropetium_20150105_15261, Oropetium_20150105_26421, Oropetium_20150105_00712, Oropetium_20150105_10867, Oropetium_20150105_04470, Oropetium_20150105_11959, Oropetium_20150105_21629, Oropetium_20150105_22910, Oropetium_20150105_21901, Oropetium_20150105_23773, Oropetium_20150105_28264, Oropetium_20150105_25062, Oropetium_20150105_27228, Oropetium_20150105_10059, Oropetium_20150105_22677, Oropetium_20150105_22489, Oropetium_20150105_04653,
Oropetium_20150105_24746, Oropetium_20150105_23611, Oropetium_20150105_25273, Oropetium_20150105_16822, Oropetium_20150105_22167, Oropetium_20150105_22252, Oropetium_20150105_06933, Oropetium_20150105_08938, Oropetium_20150105_18242, Oropetium_20150105_19818, Oropetium_20150105_24452, Oropetium_20150105_07201, Oropetium_20150105_16313, Oropetium_20150105_15084, Oropetium_20150105_15083, Oropetium_20150105_15360, Oropetium_20150105_07708, Oropetium_20150105_17680, Oropetium_20150105_24525, Oropetium_20150105_12762, Oropetium_20150105_27017, Oropetium_20150105_25952, Oropetium_20150105_04992, Oropetium_20150105_00436, Oropetium_20150105_26624,
Oropetium_20150105_21413, Oropetium_20150105_02225, Oropetium_20150105_02724, Oropetium_20150105_11349, Oropetium_20150105_04742, Oropetium_20150105_11199, Oropetium_20150105_26644, Oropetium_20150105_10003, Oropetium_20150105_00777, Oropetium_20150105_12911, Oropetium_20150105_11045, Oropetium_20150105_10679, Oropetium_20150105_02802, Oropetium_20150105_13441, Oropetium_20150105_11202, Oropetium_20150105_08804, Oropetium_20150105_20374, Oropetium_20150105_27667, Oropetium_20150105_11986, Oropetium_20150105_28010, Oropetium_20150105_10835, Oropetium_20150105_22730, Oropetium_20150105_19488, Oropetium_20150105_12910, Oropetium_20150105_10050,
Oropetium_20150105_08817, Oropetium_20150105_23935, Oropetium_20150105_23831, Oropetium_20150105_25685, Oropetium_20150105_21825, Oropetium_20150105_08525, Oropetium_20150105_28221, Oropetium_20150105_23462, Oropetium_20150105_23468, Oropetium_20150105_01064, Oropetium_20150105_11761, Oropetium_20150105_23158, Oropetium_20150105_26685, Oropetium_20150105_13479
